Thiamine diphosphate biosynthesis in Methylacidimicrobium tartarophylax

Class: Cofactor biosynthesis. Proteins placed by automatic annotation (unreviewed entries).

Sub-pathway: thiamine phosphate from 4-amino-2-methyl-5-diphosphomethylpyrimidine and 4-methyl-5-(2-phosphoethyl)-thiazole
Step 1 of 1: thiamine phosphate synthase (EC 2.5.1.3). Genes: thiE (MAMT_00845, A0A5E6M9J3)
  4-methyl-5-(2-phosphooxyethyl)-thiazole + 4-amino-2-methyl-5-(diphosphooxymethyl)pyrimidine + H(+) = thiamine phosphate + diphosphate [RHEA:22328]
  2-(2-carboxy-4-methylthiazol-5-yl)ethyl phosphate + 4-amino-2-methyl-5-(diphosphooxymethyl)pyrimidine + 2 H(+) = thiamine phosphate + CO2 + diphosphate [RHEA:47848]
  2-[(2R,5Z)-2-carboxy-4-methylthiazol-5(2H)-ylidene]ethyl phosphate + 4-amino-2-methyl-5-(diphosphooxymethyl)pyrimidine + 2 H(+) = thiamine phosphate + CO2 + diphosphate [RHEA:47844]

Sub-pathway: thiamine diphosphate from thiamine phosphate
Step 1 of 1: thiamine-phosphate kinase (EC 2.7.4.16). Genes: thiL (MAMT_01551, A0A5E6MFE0)
  thiamine phosphate + ATP = thiamine diphosphate + ADP [RHEA:15913]

Not placed at a step:
Member: phosphomethylpyrimidine synthase (EC 4.1.99.17). Genes: thiC (MAMT_01544, A0A5E6MCX4)
  5-amino-1-(5-phospho-beta-D-ribosyl)imidazole + S-adenosyl-L-methionine = 4-amino-2-methyl-5-(phosphooxymethyl)pyrimidine + CO + 5'-deoxyadenosine + formate + L-methionine + 3 H(+) [RHEA:24840]
Member: thiazole synthase (EC 2.8.1.10). Genes: thiG (MAMT_00298, A0A5E6MAK4)
  [ThiS sulfur-carrier protein]-C-terminal-Gly-aminoethanethioate + 2-iminoacetate + 1-deoxy-D-xylulose 5-phosphate = [ThiS sulfur-carrier protein]-C-terminal Gly-Gly + 2-[(2R,5Z)-2-carboxy-4-methylthiazol-5(2H)-ylidene]ethyl phosphate + 2 H2O + H(+) [RHEA:26297]
